Nucleotides and nucleic acids in Methyloversatilis thermotolerans 3t
Subsystem of EMBL GEMs Methyloversatilis thermotolerans 3t, a genome-scale metabolic model of Methyloversatilis thermotolerans 3t. It holds 3 reactions and 1 gene.
The model file names no subsystems; reactions are grouped by the subsystem or pathway that their identifiers have in BiGG, VMH, KEGG or MetaCyc, so a group may be only a fragment of its pathway.

reaction | equation | compartment | EC | gene rule | PMID
ADADir: Deoxycytidine kinase | ATP + Deoxycytidine -> ADP + DCMP + H+ | cytosol | 2.7.1.145, 2.7.1.213, 2.7.1.74 | - | -
DINSK: Deoxyinosine kinase | ATP + Deoxyinosine -> ADP + DIMP | cytosol | - | WP_018411656.1 | -
URIC: Uricase | 2 H2O + O2 + Urate -> Allantoin + CO2 + Hydrogen peroxide | cytosol | 1.7.3.3 | - | -